O-Antigen nucleotide sugar biosynthesis - Thermaerobacter sp. FW80
KEGG pathway thef00541
Organism: Thermaerobacter sp. FW80 (Prokaryotes > Bacteria > Clostridia > Thermaerobacter)
Genes are placed on KEGG's reference pathway by orthology. The organism may not use every step.
Class: Metabolism > Glycan biosynthesis and metabolism

[Reactions]
  UDP-glucose => UDP-glucuronate. UDP-glucose + H2O + 2 NAD+ <=> UDP-glucuronate + 2 NADH + 2 H+ (R00286, EC 1.1.1.22). Catalysed by UDPglucose 6-dehydrogenase: E1B22_07215.
  D-glycero-beta-D-manno-Heptose 7-phosphate => D-glycero-beta-D-manno-Heptose 1,7-bisphosphate. ATP + D-glycero-beta-D-manno-Heptose 7-phosphate <=> ADP + D-glycero-beta-D-manno-Heptose 1,7-bisphosphate (R05646, EC 2.7.1.167). Catalysed by D-glycero-beta-D-manno-heptose-7-phosphate kinase: E1B22_01550.
  D-glycero-beta-D-manno-Heptose 1-phosphate => ADP-D-glycero-beta-D-manno-heptose. ATP + D-glycero-beta-D-manno-Heptose 1-phosphate <=> Diphosphate + ADP-D-glycero-beta-D-manno-heptose (R05644, EC 2.7.7.70). Catalysed by D-glycero-beta-D-manno-heptose 1-phosphate adenylyltransferase: E1B22_01545.
  UDP-N-acetyl-alpha-D-glucosamine <=> UDP-N-acetyl-D-mannosamine (R00420, EC 5.1.3.14). Catalysed by UDP-N-acetylglucosamine 2-epimerase (non-hydrolysing): E1B22_04370.
  D-Glucose 1-phosphate <=> UDP-glucose. UTP + D-Glucose 1-phosphate <=> Diphosphate + UDP-glucose (R00289, EC 2.7.7.9). Catalysed by UTP--glucose-1-phosphate uridylyltransferase: galU (E1B22_07100).
  N-Acetyl-alpha-D-glucosamine 1-phosphate => UDP-N-acetyl-alpha-D-glucosamine. UTP + N-Acetyl-alpha-D-glucosamine 1-phosphate <=> Diphosphate + UDP-N-acetyl-alpha-D-glucosamine (R00416, EC 2.7.7.23). Catalysed by bifunctional UDP-N-acetylglucosamine pyrophosphorylase / glucosamine-1-phosphate N-acetyltransferase: glmU (E1B22_04000).
